Organism: Amborella trichopoda
Source: MapMan bin assignment (PLAZA 5.0)

Main pathway (2):
ATR0559G072, ATR0721G010

Alternative pathway (1):
ATR1098G046

MapMan bin: Amino acid metabolism > biosynthesis > glutamate family > glutamate-derived amino acids > proline
Identifier: 4.1.1.1.4
Parent bin: Amino acid metabolism > biosynthesis > glutamate family > glutamate-derived amino acids
Child terms with annotated genes: Amino acid metabolism > biosynthesis > glutamate family > glutamate-derived amino acids > proline > main pathway (2); Amino acid metabolism > biosynthesis > glutamate family > glutamate-derived amino acids > proline > alternative pathway (1)
